Organism: Solanum tuberosum
Source: MapMan bin assignment (PLAZA 5.0)

Ketopantoate hydroxymethyltransferase (2):
LOC102591843, LOC102603485

Pantoate:beta-alanine ligase (1):
- LOC102592767 (pantoate--beta-alanine ligase)

MapMan bin: Coenzyme metabolism > coenzyme A biosynthesis > pantothenate biosynthesis
Identifier: 7.4.1
Parent bin: Coenzyme metabolism > coenzyme A biosynthesis
Child terms with annotated genes: Coenzyme metabolism > coenzyme A biosynthesis > pantothenate biosynthesis > ketopantoate hydroxymethyltransferase (2); Coenzyme metabolism > coenzyme A biosynthesis > pantothenate biosynthesis > pantoate:beta-alanine ligase (1)
